Pathway: Aminoacyl-tRNA biosynthesis - Clostridium perfringens ATCC 13124
KEGG pathway cpf00970
Organism: Clostridium perfringens ATCC 13124 (Prokaryotes > Bacteria > Clostridia > Clostridium)
Derived from the reference map by orthology, which does not show that the pathway is active here.
Class: Genetic Information Processing > Translation

## Reactions
* L-Tyrosine => L-Tyrosyl-tRNA(Tyr). ATP + L-Tyrosine + tRNA(Tyr) <=> AMP + Diphosphate + L-Tyrosyl-tRNA(Tyr) (R02918, EC 6.1.1.1). Catalysed by tyrosyl-tRNA synthetase: tyrS (CPF_0633).
* L-Alanine => L-Alanyl-tRNA. ATP + L-Alanine + tRNA(Ala) <=> AMP + Diphosphate + L-Alanyl-tRNA (R03038, EC 6.1.1.7). Catalysed by alanyl-tRNA synthetase: CPF_0714, alaS (CPF_2033).
* L-Arginine => L-Arginyl-tRNA(Arg). ATP + L-Arginine + tRNA(Arg) <=> AMP + Diphosphate + L-Arginyl-tRNA(Arg) (R03646, EC 6.1.1.19). Catalysed by arginyl-tRNA synthetase: argS (CPF_1915).
* L-Aspartate => L-Aspartyl-tRNA(Asn). ATP + L-Aspartate + tRNA(Asn) <=> AMP + Diphosphate + L-Aspartyl-tRNA(Asn) (R03647, EC 6.1.1.23). Catalysed by nondiscriminating aspartyl-tRNA synthetase: aspS (CPF_0770).
* L-Asparagine => L-Asparaginyl-tRNA(Asn). ATP + L-Asparagine + tRNA(Asn) <=> AMP + Diphosphate + L-Asparaginyl-tRNA(Asn) (R03648, EC 6.1.1.22). Catalysed by asparaginyl-tRNA synthetase: asnS (CPF_2823).
* L-Cysteine => L-Cysteinyl-tRNA(Cys). ATP + L-Cysteine + tRNA(Cys) <=> AMP + Diphosphate + L-Cysteinyl-tRNA(Cys) (R03650, EC 6.1.1.16). Catalysed by cysteinyl-tRNA synthetase: cysS (CPF_2737).
* L-Glutamine => Glutaminyl-tRNA. ATP + L-Glutamine + tRNA(Gln) <=> AMP + Diphosphate + Glutaminyl-tRNA (R03652, EC 6.1.1.18). Catalysed by glutaminyl-tRNA synthetase: glnS (CPF_0626).
* Glycine => Glycyl-tRNA(Gly). ATP + Glycine + tRNA(Gly) <=> AMP + Diphosphate + Glycyl-tRNA(Gly) (R03654, EC 6.1.1.14). Catalysed by glycyl-tRNA synthetase: glyS (CPF_2779).
* L-Histidine => L-Histidyl-tRNA(His). ATP + L-Histidine + tRNA(His) <=> AMP + Diphosphate + L-Histidyl-tRNA(His) (R03655, EC 6.1.1.21). Catalysed by histidyl-tRNA synthetase: hisS (CPF_2189).
* L-Isoleucine => L-Isoleucyl-tRNA(Ile). ATP + L-Isoleucine + tRNA(Ile) <=> AMP + Diphosphate + L-Isoleucyl-tRNA(Ile) (R03656, EC 6.1.1.5). Catalysed by isoleucyl-tRNA synthetase: ileS (CPF_2865).
* L-Leucine => L-Leucyl-tRNA. ATP + L-Leucine + tRNA(Leu) <=> AMP + Diphosphate + L-Leucyl-tRNA (R03657, EC 6.1.1.4). Catalysed by leucyl-tRNA synthetase: leuS (CPF_0657).
* L-Lysine => L-Lysyl-tRNA. ATP + L-Lysine + tRNA(Lys) <=> AMP + Diphosphate + L-Lysyl-tRNA (R03658, EC 6.1.1.6). Catalysed by lysyl-tRNA synthetase, class II: lysS (CPF_2781).
* L-Methionine => L-Methionyl-tRNA. ATP + L-Methionine + tRNA(Met) <=> AMP + Diphosphate + L-Methionyl-tRNA (R03659, EC 6.1.1.10). Catalysed by methionyl-tRNA synthetase: metG (CPF_2846), metG (CPF_2847).
* L-Methionyl-tRNA + 10-Formyltetrahydrofolate <=> Tetrahydrofolate + N-Formylmethionyl-tRNA (R03940, EC 2.1.2.9). Catalysed by methionyl-tRNA formyltransferase: fmt (CPF_1005), fmt (CPF_1996).
* L-Phenylalanine => L-Phenylalanyl-tRNA(Phe). ATP + L-Phenylalanine + tRNA(Phe) <=> AMP + Diphosphate + L-Phenylalanyl-tRNA(Phe) (R03660, EC 6.1.1.20). Catalysed by phenylalanyl-tRNA synthetase alpha chain: pheS (CPF_2140); phenylalanyl-tRNA synthetase beta chain: pheT (CPF_2139).
* L-Proline => L-Prolyl-tRNA(Pro). ATP + L-Proline + tRNA(Pro) <=> AMP + Diphosphate + L-Prolyl-tRNA(Pro) (R03661, EC 6.1.1.15). Catalysed by prolyl-tRNA synthetase: proS (CPF_2738).
* L-Serine => L-Seryl-tRNA(Ser). ATP + L-Serine + tRNA(Ser) <=> AMP + Diphosphate + L-Seryl-tRNA(Ser) (R03662, EC 6.1.1.11). Catalysed by seryl-tRNA synthetase: serS (CPF_0014).
* L-Threonine => L-Threonyl-tRNA(Thr). ATP + L-Threonine + tRNA(Thr) <=> AMP + Diphosphate + L-Threonyl-tRNA(Thr) (R03663, EC 6.1.1.3). Catalysed by threonyl-tRNA synthetase: thrS (CPF_2631).
* L-Tryptophan => L-Tryptophanyl-tRNA(Trp). ATP + L-Tryptophan + tRNA(Trp) <=> AMP + Diphosphate + L-Tryptophanyl-tRNA(Trp) (R03664, EC 6.1.1.2). Catalysed by tryptophanyl-tRNA synthetase: trpS (CPF_0614).
* L-Valine => L-Valyl-tRNA(Val). ATP + L-Valine + tRNA(Val) <=> AMP + Diphosphate + L-Valyl-tRNA(Val) (R03665, EC 6.1.1.9). Catalysed by valyl-tRNA synthetase: valS (CPF_2175).
* L-Aspartate => L-Aspartyl-tRNA(Asp). tRNA(Asp) + L-Aspartate + ATP <=> L-Aspartyl-tRNA(Asp) + Diphosphate + AMP (R05577, EC 6.1.1.12, 6.1.1.23). Catalysed by aspartyl-tRNA synthetase: aspS (CPF_2188); nondiscriminating aspartyl-tRNA synthetase: aspS.
* L-Glutamate => L-Glutamyl-tRNA(Glu). tRNA(Glu) + L-Glutamate + ATP <=> L-Glutamyl-tRNA(Glu) + Diphosphate + AMP (R05578, EC 6.1.1.17). Catalysed by glutamyl-tRNA synthetase: gltX (CPF_1255).
* L-Serine => L-Seryl-tRNA(Sec). ATP + L-Serine + tRNA(Sec) <=> AMP + Diphosphate + L-Seryl-tRNA(Sec) (R08218, EC 6.1.1.11). Catalysed by seryl-tRNA synthetase: serS.
* L-Seryl-tRNA(Sec) => L-Selenocysteinyl-tRNA(Sec). L-Seryl-tRNA(Sec) + Selenophosphoric acid <=> L-Selenocysteinyl-tRNA(Sec) + Orthophosphate (R08219, EC 2.9.1.1). Catalysed by L-seryl-tRNA(Ser) seleniumtransferase: selA (CPF_2373).

## Other genes on the map
* CPF_0009: tRNA-Ala [K14218]
* CPF_2507: tRNA-Ala [K14218]
* CPF_2773: tRNA-Ala [K14218]
* CPF_0031: tRNA-Arg [K14219]
* CPF_0035: tRNA-Arg [K14219]
* CPF_2513: tRNA-Arg [K14219]
* CPF_2520: tRNA-Arg [K14219]
* CPF_2523: tRNA-Arg [K14219]
* CPF_2531: tRNA-Arg [K14219]
* CPF_2622: tRNA-Arg [K14219]
* CPF_0073: tRNA-Asn [K14220]
* CPF_2505: tRNA-Asn [K14220]
* CPF_2771: tRNA-Asn [K14220]
* CPF_2780: tRNA-Asn [K14220]
* CPF_2942: tRNA-Asp [K14221]
* CPF_2945: tRNA-Asp [K14221]
* CPF_2948: tRNA-Asp [K14221]
* CPF_2153: tRNA-Cys [K14222]
* CPF_2769: tRNA-Cys [K14222]
* CPF_2518: tRNA-Gln [K14223]
* CPF_2529: tRNA-Gln [K14223]
* CPF_2621: tRNA-Gln [K14223]
* CPF_0573: tRNA-Glu [K14224]
* CPF_2944: tRNA-Glu [K14224]
* CPF_2947: tRNA-Glu [K14224]
* CPF_2950: tRNA-Glu [K14224]
* CPF_0944: tRNA-Gly [K14225]
* CPF_2154: tRNA-Gly [K14225]
* CPF_2155: tRNA-Gly [K14225]
* CPF_2514: tRNA-Gly [K14225]
* CPF_2515: tRNA-Gly [K14225]
* CPF_2521: tRNA-Gly [K14225]
* CPF_2524: tRNA-Gly [K14225]
* CPF_2525: tRNA-Gly [K14225]
* CPF_2532: tRNA-Gly [K14225]
* CPF_2620: tRNA-Gly [K14225]
* CPF_2627: tRNA-Gly [K14225]
* CPF_2628: tRNA-Gly [K14225]
* CPF_2629: tRNA-Gly [K14225]
* CPF_2519: tRNA-His [K14226]
* CPF_2530: tRNA-His [K14226]
* CPF_2506: tRNA-Ile [K14227]
* CPF_2772: tRNA-Ile [K14227]
* CPF_0679: tRNA-Leu [K14228]
* CPF_1633: tRNA-Leu [K14228]
* CPF_2246: tRNA-Leu [K14228]
* CPF_2516: tRNA-Leu [K14228]
* CPF_2526: tRNA-Leu [K14228]
* CPF_2630: tRNA-Leu [K14228]
* CPF_2790: tRNA-Leu [K14228]
* CPF_2793: tRNA-Leu [K14228]
* CPF_2796: tRNA-Leu [K14228]
* CPF_0068: tRNA-Lys [K14229]
* CPF_2517: tRNA-Lys [K14229]
* CPF_2527: tRNA-Lys [K14229]
* CPF_2528: tRNA-Lys [K14229]
* CPF_2619: tRNA-Lys [K14229]
* CPF_2626: tRNA-Lys [K14229]
* CPF_0008: tRNA-Met [K14230]
* CPF_0229: tRNA-Met [K14230]
* CPF_0489: tRNA-Met [K14230]
* CPF_2791: tRNA-Met [K14230]
* CPF_2792: tRNA-Met [K14230]
* CPF_2794: tRNA-Met [K14230]
* CPF_2795: tRNA-Met [K14230]
* CPF_0193: tRNA-Phe [K14231]
* CPF_0260: tRNA-Phe [K14231]
* CPF_2156: tRNA-Phe [K14231]
* CPF_2770: tRNA-Phe [K14231]
* CPF_0272: tRNA-Pro [K14232]
* CPF_2522: tRNA-Pro [K14232]
* CPF_2533: tRNA-Pro [K14232]
* CPF_0016: tRNA-Ser [K14233]
* CPF_0017: tRNA-Ser [K14233]
* CPF_0019: tRNA-Ser [K14233]
* CPF_0020: tRNA-Ser [K14233]
* CPF_0048: tRNA-Ser [K14233]
* CPF_2437: tRNA-Thr [K14234]
* CPF_2439: tRNA-Thr [K14234]
* CPF_2442: tRNA-Thr [K14234]
* CPF_2731: tRNA-Thr [K14234]
* CPF_2941: tRNA-Thr [K14234]
* CPF_0946: tRNA-Trp [K14235]
* CPF_2419: tRNA-Trp [K14235]
* CPF_2420: tRNA-Trp [K14235]
* CPF_2436: tRNA-Tyr [K14236]
* CPF_2438: tRNA-Tyr [K14236]
* CPF_2441: tRNA-Tyr [K14236]
* CPF_2440: tRNA-Val [K14237]
* CPF_2943: tRNA-Val [K14237]
* CPF_2946: tRNA-Val [K14237]
* CPF_2949: tRNA-Val [K14237]
* CPF_2120: tRNA-Sec [K14238]
